Secondary metabolism > terpenoids > carotenoid biosynthesis > carotenes > phytoene desaturase (PDS)
Triticum aestivum, MapMan bin assignment (PLAZA 5.0)

Identifier: 9.1.6.1.2
Parent bin: Secondary metabolism > terpenoids > carotenoid biosynthesis > carotenes

Genes assigned to this bin (3):
- LOC123098691 (15-cis-phytoene desaturase, chloroplastic/chromoplastic)
- LOC100037655 (15-cis-phytoene desaturase, chloroplastic/chromoplastic)
- LOC123084692 (15-cis-phytoene desaturase, chloroplastic/chromoplastic)
